Molybdopterin biosynthesis in Halobacterium hubeiense

Class: Cofactor biosynthesis. Proteins placed by automatic annotation (unreviewed entries).

Member: GTP 3',8-cyclase (EC 4.1.99.22). Genes: moaA (HHUB_2757, A0A0U5H2J4)
  GTP + AH2 + S-adenosyl-L-methionine = (8S)-3',8-cyclo-7,8-dihydroguanosine 5'-triphosphate + 5'-deoxyadenosine + L-methionine + A + H(+) [RHEA:49576]
Member: cyclic pyranopterin monophosphate synthase (EC 4.6.1.17). Genes: moaC (HHUB_2589, A0A0U5HUM6)
  (8S)-3',8-cyclo-7,8-dihydroguanosine 5'-triphosphate = cyclic pyranopterin phosphate + diphosphate [RHEA:49580]
Other members. Genes: moeA2 (HHUB_3084, A0A0U5H296), moeA1 (HHUB_3085, A0A0U5H4F9)
